PPP2R5D: predicted functional interactions
Reactome functional interaction network. Organism: Homo sapiens.

- PPP2R5D has a predicted functional interaction (classifier score) with CSNK2B (0.89), PPFIA1 (0.92), PPP2R1A (0.92), PPP2R1B (0.92), PPP2R5A (0.90), RAPGEF5 (0.89).